Pathway: Arginine and proline metabolism - Desulforapulum autotrophicum
KEGG pathway dat00330
Organism: Desulforapulum autotrophicum (Prokaryotes > Bacteria > Thermodesulfobacteriota > Desulforapulum)
The steps and any description are KEGG's general ones. This genome's genes are matched to them by orthology.
Class: Metabolism > Amino acid metabolism

[Proline metabolism (module M00972, complete in this genome)]
1. L-Ornithine <=> L-Glutamate 5-semialdehyde. L-Ornithine + 2-Oxoglutarate <=> L-Glutamate 5-semialdehyde + L-Glutamate (R00667, EC 2.6.1.13). Catalysed by ornithine--oxo-acid transaminase: rocD1 (HRM2_23580), rocD2 (HRM2_42280).
2. L-Glutamate 5-semialdehyde <=> (S)-1-Pyrroline-5-carboxylate. L-Glutamate 5-semialdehyde <=> (S)-1-Pyrroline-5-carboxylate + H2O (R03314). Non-enzymatic.
3. (S)-1-Pyrroline-5-carboxylate <=> L-Proline. L-Proline + NAD+ <=> (S)-1-Pyrroline-5-carboxylate + NADH + H+ (R01248, EC 1.5.1.2). Catalysed by pyrroline-5-carboxylate reductase: proC (HRM2_40670). Alternatively: L-Proline + NADP+ <=> (S)-1-Pyrroline-5-carboxylate + NADPH + H+ (R01251, EC 1.5.1.2). Catalysed by pyrroline-5-carboxylate reductase: proC.
4. L-Proline => (S)-1-Pyrroline-5-carboxylate. L-Proline + Quinone <=> (S)-1-Pyrroline-5-carboxylate + Hydroquinone (R01253, EC 1.5.5.2). Catalysed by proline dehydrogenase: putA1 (HRM2_12460).

[Proline biosynthesis, glutamate => proline (module M00015, complete in this genome)]
1. L-Glutamate => L-Glutamyl 5-phosphate. ATP + L-Glutamate <=> ADP + L-Glutamyl 5-phosphate (R00239, EC 2.7.2.11). Catalysed by glutamate 5-kinase: proB (HRM2_31730).
2. L-Glutamyl 5-phosphate => L-Glutamate 5-semialdehyde. L-Glutamate 5-semialdehyde + Orthophosphate + NADP+ <=> L-Glutamyl 5-phosphate + NADPH + H+ (R03313, EC 1.2.1.41). Catalysed by glutamate-5-semialdehyde dehydrogenase: proA (HRM2_31740).
3. L-Glutamate 5-semialdehyde <=> (S)-1-Pyrroline-5-carboxylate. L-Glutamate 5-semialdehyde <=> (S)-1-Pyrroline-5-carboxylate + H2O (R03314). Non-enzymatic.
4. (S)-1-Pyrroline-5-carboxylate <=> L-Proline. Reaction R01251 (proC), as in step 3 of module M00972.

[Polyamine biosynthesis, arginine => ornithine => putrescine (module M00134, complete in this genome)]
1. L-Arginine => L-Ornithine. L-Arginine + H2O <=> L-Ornithine + Urea (R00551, EC 3.5.3.1). Catalysed by arginase: argA1 (HRM2_28890).
2. L-Ornithine => Putrescine. L-Ornithine <=> Putrescine + CO2 (R00670, EC 4.1.1.17). Catalysed by ornithine decarboxylase: HRM2_10190.

[Polyamine biosynthesis, arginine => agmatine => putrescine => spermidine (module M00133, partly present)]
1. L-Arginine => Agmatine. L-Arginine <=> Agmatine + CO2 (R00566, EC 4.1.1.19). Catalysed by arginine decarboxylase: speA (HRM2_01420).
2. Agmatine => Putrescine. Reaction R01157. No gene is listed for this step.
3. New starting compound: S-Adenosyl-L-methionine => S-Adenosylmethioninamine. S-Adenosyl-L-methionine + H+ <=> S-Adenosylmethioninamine + CO2 (R00178, EC 4.1.1.50). Catalysed by S-adenosylmethionine decarboxylase: speD (HRM2_06260).
4. S-Adenosylmethioninamine + Putrescine => Spermidine. S-Adenosylmethioninamine + Putrescine <=> 5'-Methylthioadenosine + Spermidine (R01920, EC 2.5.1.16). Catalysed by spermidine synthase: speE1 (HRM2_06250), speE2 (HRM2_30270).

[GABA biosynthesis, eukaryotes, putrescine => GABA (module M00135, partly present)]
1. Putrescine => N-Acetylputrescine. Reaction R01156. No gene is listed for this step.
2. N-Acetylputrescine => N4-Acetylaminobutanal. N-Acetylputrescine + H2O + Oxygen <=> N4-Acetylaminobutanal + Ammonia + Hydrogen peroxide (R04025, EC 1.4.3.4). Catalysed by monoamine oxidase: HRM2_07830.
3. N4-Acetylaminobutanal => 4-Acetamidobutanoate. N4-Acetylaminobutanal + NAD+ + H2O <=> 4-Acetamidobutanoate + NADH + H+ (R05050, EC 1.2.1.3). Catalysed by aldehyde dehydrogenase (NAD+): HRM2_11640.
4. 4-Acetamidobutanoate => 4-Aminobutanoate. Reaction R01987. No gene is listed for this step.

[Further reactions]
  L-Glutamate 5-semialdehyde => L-Glutamate. L-Glutamate 5-semialdehyde + NADP+ + H2O <=> L-Glutamate + NADPH + H+ (R13148, EC 1.2.1.88). Catalysed by 1-pyrroline-5-carboxylate dehydrogenase: putA2 (HRM2_16880).
  L-Arginine => L-Arginine phosphate. ATP + L-Arginine <=> ADP + L-Arginine phosphate (R00554, EC 2.7.3.3). Catalysed by arginine kinase: HRM2_29560.
  4-Guanidinobutanamide => 4-Guanidinobutanoate. 4-Guanidinobutanamide + H2O <=> 4-Guanidinobutanoate + Ammonia (R03180, EC 3.5.1.4). Catalysed by amidase: HRM2_39550.
  4-Aminobutyraldehyde => 4-Aminobutanoate. 4-Aminobutyraldehyde + NADP+ + H2O <=> 4-Aminobutanoate + NADPH + H+ (R01986, EC 1.2.1.3). Catalysed by aldehyde dehydrogenase (NAD+): HRM2_11640.
  4-Aminobutyraldehyde => 4-Aminobutanoate. 4-Aminobutyraldehyde + NAD+ + H2O <=> 4-Aminobutanoate + NADH + H+ (R02549, EC 1.2.1.3). Catalysed by aldehyde dehydrogenase (NAD+): HRM2_11640.
  Agmatine => N1-[(S)-3-amino-3-carboxypropyl]agmatine. N1-[(S)-3-amino-3-carboxypropyl]agmatine + NADP+ + H2O <=> Agmatine + L-Aspartate 4-semialdehyde + NADPH + H+ (R13291, EC 1.5.1.55). Catalysed by carboxyaminopropylagmatine dehydrogenase: lysA1 (HRM2_01410).
  N1-[(S)-3-amino-3-carboxypropyl]agmatine => N1-(3-Aminopropyl)agmatine. N1-[(S)-3-amino-3-carboxypropyl]agmatine <=> N1-(3-Aminopropyl)agmatine + CO2 (R13284, EC 4.1.1.127). Catalysed by carboxyaminopropylagmatine decarboxylase: nspC (HRM2_01400).
  N1-(3-Aminopropyl)agmatine => Urea + Spermidine. N1-(3-Aminopropyl)agmatine + H2O <=> Spermidine + Urea (R10347, EC 3.5.3.24). Catalysed by N1-aminopropylagmatine ureohydrolase: speB (HRM2_01390).
  Creatinine => N-Methylhydantoin. Creatinine + H2O <=> N-Methylhydantoin + Ammonia (R02922, EC 3.5.4.21). Catalysed by cytosine/creatinine deaminase: codA (HRM2_46240).
  L-Glutamate 5-semialdehyde => L-Glutamate. L-Glutamate 5-semialdehyde + NAD+ + H2O <=> L-Glutamate + NADH + H+ (R00245, EC 1.2.1.88). Catalysed by 1-pyrroline-5-carboxylate dehydrogenase: putA2.
  (S)-1-Pyrroline-5-carboxylate => L-Glutamate. (S)-1-Pyrroline-5-carboxylate + NAD+ + 2 H2O <=> L-Glutamate + NADH + H+ (R00707, EC 1.2.1.88). Catalysed by 1-pyrroline-5-carboxylate dehydrogenase: putA2.
  L-1-Pyrroline-3-hydroxy-5-carboxylate => Hydroxyproline. Hydroxyproline + NAD+ <=> L-1-Pyrroline-3-hydroxy-5-carboxylate + NADH + H+ (R03291, EC 1.5.1.2). Catalysed by pyrroline-5-carboxylate reductase: proC.
  Hydroxyproline => (S)-1-Pyrroline-5-carboxylate. Hydroxyproline <=> (S)-1-Pyrroline-5-carboxylate + H2O (R11819, EC 4.2.1.172). Catalysed by trans-4-hydroxy-L-proline dehydratase: pflD1 (HRM2_04250), pflD2 (HRM2_49330).
  L-1-Pyrroline-3-hydroxy-5-carboxylate => Hydroxyproline. Hydroxyproline + NADP+ <=> L-1-Pyrroline-3-hydroxy-5-carboxylate + NADPH + H+ (R03293, EC 1.5.1.2). Catalysed by pyrroline-5-carboxylate reductase: proC.
  L-4-Hydroxyglutamate semialdehyde => L-erythro-4-Hydroxyglutamate. L-erythro-4-Hydroxyglutamate + NADH + H+ <=> L-4-Hydroxyglutamate semialdehyde + NAD+ + H2O (R05051, EC 1.2.1.88). Catalysed by 1-pyrroline-5-carboxylate dehydrogenase: putA2.
  L-erythro-4-Hydroxyglutamate => (4R)-4-Hydroxy-2-oxoglutarate. L-erythro-4-Hydroxyglutamate + 2-Oxoglutarate <=> (4R)-4-Hydroxy-2-oxoglutarate + L-Glutamate (R05052, EC 2.6.1.1). Catalysed by aspartate aminotransferase: HRM2_31380.
  L-erythro-4-Hydroxyglutamate => (4R)-4-Hydroxy-2-oxoglutarate. D-Aspartate + (4R)-4-Hydroxy-2-oxoglutarate <=> Oxaloacetate + L-erythro-4-Hydroxyglutamate (R05053, EC 2.6.1.21). Catalysed by D-alanine transaminase: dat (HRM2_21590).
  L-1-Pyrroline-3-hydroxy-5-carboxylate => L-erythro-4-Hydroxyglutamate. L-1-Pyrroline-3-hydroxy-5-carboxylate + NAD+ + 2 H2O <=> L-erythro-4-Hydroxyglutamate + NADH + H+ (R04444, EC 1.2.1.88). Catalysed by 1-pyrroline-5-carboxylate dehydrogenase: putA2.
  L-1-Pyrroline-3-hydroxy-5-carboxylate => L-erythro-4-Hydroxyglutamate. L-1-Pyrroline-3-hydroxy-5-carboxylate + NADP+ + 2 H2O <=> L-erythro-4-Hydroxyglutamate + NADPH + H+ (R04445, EC 1.2.1.88). Catalysed by 1-pyrroline-5-carboxylate dehydrogenase: putA2.
  L-Proline <=> D-Proline (R01255, EC 5.1.1.4). Catalysed by proline racemase: prdF1 (HRM2_34980), prdF2 (HRM2_47520).

[Modules complete in this genome]
  Polyamine biosynthesis, arginine => ornithine => putrescine (M00134)
  Proline biosynthesis, glutamate => proline (M00015)
  Proline degradation, proline => glutamate (M00970)
  Proline metabolism (M00972)
